Predicted complex CACNB1-RBMXL3
Organism: Homo sapiens
Complex Portal accession: CPX-12047

Components:
CACNB1 (Voltage-dependent L-type calcium channel subunit beta-1, UniProt Q02641)
RBMXL3 (RNA-binding motif protein, X-linked-like-3, UniProt Q8N7X1)

hu.MAP: huMAP3_01863.1
Evidence: machine learning method evidence used in automatic assertion (ECO:0008004)